# Multi-process regulation > G-protein-dependent signalling > G-protein signalling regulator (RGS1)

Organism: Davidia involucrata
Source: MapMan bin assignment (PLAZA 5.0)

Genes assigned to this bin (1):
- Dinv14769

Identifier: 27.9.3
Parent bin: Multi-process regulation > G-protein-dependent signalling
